A KEGG organism pathway
Organism: Macaca mulatta (rhesus monkey) (Eukaryotes > Animals > Mammals > Primates)
The steps and any description are KEGG's general ones. This genome's genes are matched to them by orthology.

Interactions and regulation (reference wiring, genes placed by orthology):
  PTEN has lost its interaction with Phosphatidylinositol-3,4,5-trisphosphate.
  EGF activates EGFR.
  EGFR activates PIK3CA group (PIK3CA, PIK3CD, PIK3CB, PIK3R1, PIK3R3, PIK3R2) and GRB2.
  GRB2 activates SOS2/SOS1.
  SOS2/SOS1 activates HRAS/KRAS/NRAS.
  HRAS/KRAS/NRAS activates BRAF/RAF1/ARAF.
  BRAF/RAF1/ARAF activates MAP2K1/MAP2K2 by phosphorylation.
  MAP2K1/MAP2K2 activates MAPK1/MAPK3 by phosphorylation.
  MAPK1/MAPK3 activates ELK1/114672301 [ELK1] by phosphorylation.
  PIK3CA group is linked to PDPK1 and ILK via Phosphatidylinositol-3,4,5-trisphosphate.
  ILK activates AKT1/AKT2/AKT3 by phosphorylation.
  AKT1/AKT2/AKT3 inhibits CASP9, BAD and FOXO3 by phosphorylation.
  PDPK1 activates AKT1/AKT2/AKT3 by phosphorylation.
  KRAS activates BRAF/RAF1/ARAF.
  The complex of AXIN1/AXIN2 + GSK3B + APC/APC2 has lost its interaction with CTNNB1.
  CTNNB1 activates TCF7 group (TCF7, TCF7L1, TCF7L2, LEF1).
  TCF7 group induces expression of MYC and CCND1.
  TP53 has lost its interaction with CDKN1A, GADD45G/GADD45A/GADD45B, BAX, BAK1/114675515 [BAK], DDB2/114672263 [DDB2] and POLK.

Genes:
  AXIN1 (100424087): axin-1 isoform X1 [K02157]
  114672263: DNA damage-binding protein 2 [K10140]
  114672301: ETS domain-containing protein Elk-1-like isoform X1 [K04375]
  114675515: bcl-2 homologous antagonist/killer-like [K14021]
  CTNNB1 (574265): catenin beta-1 [K02105]
  CCND1 (574320): G1/S-specific cyclin-D1 [K04503]
  CTNNA1 (574385): catenin alpha-1 [K05691]
  EGFR (613027): epidermal growth factor receptor isoform X1 [K04361; EC 2.7.10.1]
  APC (693443): adenomatous polyposis coli protein isoform X1 [K02085]
  BRAF (693554): serine/threonine-protein kinase B-raf isoform X1 [K04365; EC 2.7.11.1]
  CASP9 (694544): caspase-9 [K04399; EC 3.4.22.62]
  TCF7L1 (694560): transcription factor 7-like 1 isoform X2 [K04490]
  MYC (694626): myc proto-oncogene protein [K04377]
  RAF1 (694725): RAF proto-oncogene serine/threonine-protein kinase [K04366; EC 2.7.11.1]
  LEF1 (695776): lymphoid enhancer-binding factor 1 isoform X3 [K04492]
  CTNNA3 (696040): catenin alpha-3 [K05691]
  PDPK1 (697523): 3-phosphoinositide-dependent protein kinase 1 isoform X2 [K06276; EC 2.7.11.1]
  ERBB2 (697573): receptor tyrosine-protein kinase erbB-2 isoform X1 [K05083; EC 2.7.10.1]
  AKT1 (697747): RAC-alpha serine/threonine-protein kinase [K04456; EC 2.7.11.1]
  GADD45G (697835): growth arrest and DNA damage-inducible protein GADD45 gamma [K04402]
  MAPK1 (698569): mitogen-activated protein kinase 1 [K04371; EC 2.7.11.24]
  EGF (698619): pro-epidermal growth factor isoform X2 [K04357]
  MLH1 (698782): DNA mismatch repair protein Mlh1 isoform X1 [K08734]
  HRAS (698830): GTPase HRas [K02833]
  PIK3R1 (698996): phosphatidylinositol 3-kinase regulatory subunit alpha [K02649]
  AKT2 (700591): RAC-beta serine/threonine-protein kinase [K04456; EC 2.7.11.1]
  FOXO3 (700731): forkhead box protein O3 [K09408]
  GADD45A (701054): growth arrest and DNA damage-inducible protein GADD45 alpha [K04402]
  TCF7L2 (701759): transcription factor 7-like 2 isoform X9 [K04491]
  GRB2 (702041): growth factor receptor-bound protein 2 [K04364]
  CDH1 (704387): cadherin-1 [K05689]
  PTEN (705121): phosphatidylinositol 3,4,5-trisphosphate 3-phosphatase and dual-specificity protein phosphatase PTEN [K01110; EC 3.1.3.16, 3.1.3.48, 3.1.3.67]
  SOS2 (705601): son of sevenless homolog 2 [K03099]
  POLK (705713): DNA polymerase kappa isoform X1 [K03511; EC 2.7.7.7]
  BAK1 (706534): bcl-2 homologous antagonist/killer [K14021]
  ARAF (707169): serine/threonine-protein kinase A-Raf [K08845; EC 2.7.11.1]
  PIK3R3 (707310): phosphatidylinositol 3-kinase regulatory subunit gamma [K02649]
  APC2 (707345): adenomatous polyposis coli protein 2 isoform X1 [K02085]
  KRAS (707977): GTPase KRas [K07827]
  MAPK3 (708938): mitogen-activated protein kinase 3 isoform X1 [K04371; EC 2.7.11.24]
  NRAS (709089): GTPase NRas [K07828]
  ILK (709944): integrin-linked protein kinase [K06272; EC 2.7.11.1]
  PIK3CA (709959): phosphatidylinositol 4,5-bisphosphate 3-kinase catalytic subunit alpha isoform [K00922; EC 2.7.1.153]
  TCF7 (710234): transcription factor 7 isoform X3 [K02620]
  MAP2K1 (710415): dual specificity mitogen-activated protein kinase kinase 1 [K04368; EC 2.7.12.2]
  PIK3CD (710552): phosphatidylinositol 4,5-bisphosphate 3-kinase catalytic subunit delta isoform isoform X1 [K00922; EC 2.7.1.153]
  GADD45B (711257): growth arrest and DNA damage-inducible protein GADD45 beta [K04402]
  CTNNA2 (712135): catenin alpha-2 [K05691]
  ELK1 (712610): ETS domain-containing protein Elk-1 [K04375]
  GSK3B (713114): glycogen synthase kinase-3 beta isoform X1 [K03083; EC 2.7.11.26]
  SOS1 (713777): son of sevenless homolog 1 isoform X1 [K03099]
  DDB2 (713813): DNA damage-binding protein 2 [K10140]
  AKT3 (714717): RAC-gamma serine/threonine-protein kinase [K04456; EC 2.7.11.1]
  PIK3CB (716098): phosphatidylinositol 4,5-bisphosphate 3-kinase catalytic subunit beta isoform isoform X1 [K00922; EC 2.7.1.153]
  TP53 (716170): cellular tumor antigen p53 [K04451]
  BAD (717740): bcl2-associated agonist of cell death [K02158]
  AXIN2 (718566): axin-2 isoform X1 [K04385]
  BAX (718948): apoptosis regulator BAX [K02159]
  CDKN1A (719199): cyclin-dependent kinase inhibitor 1 [K06625]
  PIK3R2 (719367): phosphatidylinositol 3-kinase regulatory subunit beta [K02649]
  MAP2K2 (721821): dual specificity mitogen-activated protein kinase kinase 2 isoform X1 [K04369; EC 2.7.12.2]

Compounds on the reference map, across all species:
Phosphatidylinositol-3,4,5-trisphosphate

The pathway described above: Endometrial cancer - Macaca mulatta (rhesus monkey)
KEGG pathway mcc05213
Class: Human Diseases > Cancer: specific types

Endometrial cancer (EC) is the most common gynaecological malignancy and the fourth most common malignancy in women in the developed world after breast, colorectal and lung cancer. Two types of endometrial carcinoma are distinguished with respect to biology and clinical course. Type-I carcinoma is related to hyperestrogenism by association with endometrial hyperplasia, frequent expression of estrogen and progesterone receptors and younger age, whereas type-II carcinoma is unrelated to estrogen, associated with atrophic endometrium, frequent lack of estrogen and progesterone receptors and older age. The morphologic differences in these cancers are mirrored in their molecular genetic profile with type I showing defects in DNA-mismatch repair and mutations in PTEN, K-ras, and beta-catenin, and type II showing aneuploidy, p53 mutations, and her2/neu amplification.

Diseases:
  Endometrial cancer (H00026)

Related pathways:
  MAPK signaling pathway; ErbB signaling pathway; Cytokine-cytokine receptor interaction; Cell cycle; p53 signaling pathway; PI3K-Akt signaling pathway; Wnt signaling pathway; Adherens junction

References:
  Ryan AJ et al. Endometrial cancer. Cell Tissue Res 322:53-61 (2005) doi:10.1007/s00441-005-1109-5
  Lax SF. Molecular genetic pathways in various types of endometrial carcinoma: from a phenotypical to a molecular-based classification. Virchows Arch 444:213-23 (2004) doi:10.1007/s00428-003-0947-3
  Shiozawa T and Konishi I. Early endometrial carcinoma: clinicopathology, hormonal aspects, molecular genetics, diagnosis, and treatment. Int J Clin Oncol 11:13-21 (2006) doi:10.1007/s10147-005-0546-1
  Hecht JL and Mutter GL. Molecular and pathologic aspects of endometrial carcinogenesis. J Clin Oncol 24:4783-91 (2006) doi:10.1200/JCO.2006.06.7173
  Matias-Guiu X et al. Molecular pathology of endometrial hyperplasia and carcinoma. Hum Pathol 32:569-77 (2001) doi:10.1053/hupa.2001.25929
  Slomovitz BM et al. Her-2/neu overexpression and amplification in uterine papillary serous carcinoma. J Clin Oncol 22:3126-32 (2004) doi:10.1200/JCO.2004.11.154
  Saffari B et al. Amplification and overexpression of HER-2/neu (c-erbB2) in endometrial cancers: correlation with overall survival. Cancer Res 55:5693-8 (1995) PMID:7585656
  Kim D and Chung J. Akt: versatile mediator of cell survival and beyond. J Biochem Mol Biol 35:106-15 (2002) doi:10.5483/bmbrep.2002.35.1.106
